Redox homeostasis > enzymatic reactive oxygen scavenging > superoxide dismutase activities > copper chaperone (CCS)
Hordeum vulgare, MapMan bin assignment (PLAZA 5.0)

Identifier: 10.2.1.4
Parent bin: Redox homeostasis > enzymatic reactive oxygen scavenging > superoxide dismutase activities

Genes assigned to this bin (1):
- Horvu_MOREX_2H01G577400
